LPS O-antigen biosynthesis in [Actinobacillus] rossii

Class: Bacterial outer membrane biogenesis. Proteins placed by automatic annotation (unreviewed entries).

Member: dTDP-4-dehydrorhamnose reductase (EC 1.1.1.133). Genes: rfbD (NCTC10801_01278, A0A380TR77)
  dTDP-beta-L-rhamnose + NADP(+) = dTDP-4-dehydro-beta-L-rhamnose + NADPH + H(+) [RHEA:21796]
Member: UDP-N-acetylglucosamine--undecaprenyl-phosphate N-acetylglucosaminephosphotransferase (EC 2.7.8.33). Genes: wecA (NCTC10801_01564, A0A380TVG7)
  di-trans,octa-cis-undecaprenyl phosphate + UDP-N-acetyl-alpha-D-glucosamine = N-acetyl-alpha-D-glucosaminyl-di-trans,octa-cis-undecaprenyl diphosphate + UMP [RHEA:28090]
